Benzoate Catabolism Pathway (benABCD Operon Activation) (SMP0536069)

Organism: Bacteroides xylanisolvens SD CC 1b
Category: Metabolite Pathway / Metabolic
Propagated by homology from SMP0290488

Description
The benzoate catabolism pathway is a key metabolic pathway that allows bacteria to utilize benzoate as a carbon source and involves the conversion of benzoate into intermediates that can enter the citric acid cycle. The benABCD operon responsible contains 4 genes benA, benB, benC, benD. The operon is activated by the benM gene which encodes for a transcriptional regulator and is outside of this operon. This operon is activated in the presence of benzoate, which binds to the transcriptional regulator, enhancing its ability to bind the promoter and facilitate RNA polymerase recruitment, thus initiating transcription. benA encodes benzoate 1,2-dioxygenase alpha subunit, which is part of the enzyme complex that catalyzes the initial dioxygenation of benzoate to form catechol which enters the catechil ortho-cleavage pathway and eventually feeds the TCA cycle. benB encodes benzoate 1,2-dioxygenase beta subunit, which works in conjunction with BenA to catalyze the same reaction. benC encodes a reductase that reduces NAD to NADH which is required in the BenAB complex for the dioxygenation reaction to form dihydrodiol. benD encodes cis-1,2-dihydroxycyclohexa-3,5-diene-1-carboxylate dehydrogenase, which converts the intermediate product (dihydrodiol) into catechol. Additionally, the operon is influenced by benK and benP which are also outside of the operon and encode for membrane transporters involved in the uptake of benzoate into the cell.

Proteins
DNA-directed RNA polymerase subunit alpha; UDP-2,3-diacylglucosamine hydrolase; Glutamate synthase [NADPH] large chain; Hydrogen peroxide-inducible genes activator; Reductase; Membrane protein; RpoA

Genes in the diagram
rpoA, BN890_30560, BN890_34990, BN890_33200, BN890_7130, BN890_40280, BN890_8930, BN890_4240, nqrF, BN890_24150, BN890_54530

Compounds and other labels in the diagram
Benzoic acid; Carbon dioxide; Carboxylate; Catechol; cis,cis-Muconic acid; D-Xylose; Hydrogen Ion; NAD; NADH; Oxidized ferredoxin; Oxygen; Promoter; Protein; Reduced ferredoxin